Solute transport > carrier-mediated transport > MFS superfamily > SP family
Ananas comosus, MapMan bin assignment (PLAZA 5.0)

Identifier: 24.2.2.1
Parent bin: Solute transport > carrier-mediated transport > MFS superfamily
Child terms with annotated genes: Solute transport > carrier-mediated transport > MFS superfamily > SP family > hexose transporter (SGB/GlcT) (3); Solute transport > carrier-mediated transport > MFS superfamily > SP family > hexose transporter (VGT) (2); Solute transport > carrier-mediated transport > MFS superfamily > SP family > inositol transporter (INT) (3); Solute transport > carrier-mediated transport > MFS superfamily > SP family > monosaccharide transporter (AZT) (3); Solute transport > carrier-mediated transport > MFS superfamily > SP family > monosaccharide transporter (ERD6) (5); Solute transport > carrier-mediated transport > MFS superfamily > SP family > monosaccharide transporter (STP) (18); Solute transport > carrier-mediated transport > MFS superfamily > SP family > polyol/monosaccharide transporter (PLT) (8)

Solute transport > carrier-mediated transport > MFS superfamily > SP family > hexose transporter (SGB/GlcT) (3):
Aco001011, Aco004425, Aco026982

Solute transport > carrier-mediated transport > MFS superfamily > SP family > hexose transporter (VGT) (2):
- Aco017005
- Aco026737

Solute transport > carrier-mediated transport > MFS superfamily > SP family > inositol transporter (INT) (3):
LOC109707314 LOC109713200 LOC109726496

Solute transport > carrier-mediated transport > MFS superfamily > SP family > monosaccharide transporter (AZT) (3):
- LOC109707460 (monosaccharide-sensing protein 2-like)
- LOC109728941 (monosaccharide-sensing protein 2-like)
- LOC109715082 (monosaccharide-sensing protein 2-like)

Solute transport > carrier-mediated transport > MFS superfamily > SP family > monosaccharide transporter (ERD6) (5):
Aco005379, Aco006192, Aco014914, Aco018778, LOC109709180

Solute transport > carrier-mediated transport > MFS superfamily > SP family > monosaccharide transporter (STP) (18):
Aco007397, Aco007400, Aco008491, Aco014002, Aco014753, Aco021163, Aco024297, Aco028869, LOC109706529, LOC109708566, LOC109708573, LOC109708611, LOC109713301, LOC109713738, LOC109715036, LOC109718670, LOC109725394, LOC109726972

Solute transport > carrier-mediated transport > MFS superfamily > SP family > polyol/monosaccharide transporter (PLT) (8):
- Aco016336
- LOC109718312 (probable polyol transporter 3)
- LOC109721718 (polyol transporter 5-like)
- LOC109717931 (polyol transporter 5-like)
- LOC109728946 (probable polyol transporter 4)
- LOC109720147 (putative polyol transporter 1)
- Aco000075
- LOC109708225 (probable polyol transporter 4)
